Organism: Olea europaea
Source: MapMan bin assignment (PLAZA 5.0)

Genes assigned to this bin (3):
- Oeu004073.1
- Oeu023095.1
- Oeu009720.1

MapMan bin: Chromatin organisation > post-translational histone modification > histone acetylation > NuA4 histone acetyltransferase complex > assembly platform > platform component EAF1
Identifier: 12.3.1.1.2.1
Parent bin: Chromatin organisation > post-translational histone modification > histone acetylation > NuA4 histone acetyltransferase complex > assembly platform
